EMBL GEMs Saccharospirillum impatiens DSM 12546: TCA cycle
Organism: Saccharospirillum impatiens DSM 12546
3 reactions and 3 genes.
The model file names no subsystems; reactions are grouped by the subsystem or pathway that their identifiers have in BiGG, VMH, KEGG or MetaCyc, so a group may be only a fragment of its pathway.

1. Pyruvate carboxylase, EC 6.4.1.1
   ATP + Bicarbonate + Pyruvate → ADP + H+ + Oxaloacetate + Phosphate  (cytosol)
   Genes: WP_028670587.1

2. Pyruvate dehydrogenase (dihydrolipoamide dehydrogenase) reversible, EC 1.8.1.4
   NAD+ + Dihydrolipoamide → H+ + NADH + Lipoamide  (cytosol)
   Genes: WP_028669781.1

3. Oxoglutarate dehydrogenase (lipoamide), EC 1.2.4.2
   2-Oxoglutarate + H+ + Lipoamide ⇌ CO2 + S Succinyldihydrolipoamide  (cytosol)
   Genes: WP_028669783.1

Genes: WP_028669783.1, WP_028670587.1, WP_028669781.1